N-Glycan biosynthesis in Haliangium ochraceum (strain DSM 14365 / JCM 11303 / SMP-2)
Subsystem of Path2Models BMID000000140992, a genome-scale metabolic model of Haliangium ochraceum (strain DSM 14365 / JCM 11303 / SMP-2). It holds 1 reaction and 1 gene.
The model assigns no subsystems; reactions are grouped by the KEGG pathway of their KEGG reaction, so a group may be only a fragment of its pathway. Arrows are two-way because the pipeline did not curate directions.

reaction | equation | compartment | EC | gene rule | PMID
GDPmannose:dolichyl-phosphate O-beta-D-mannosyltransferase | H(+) + GDP-alpha-D-mannose + Dolichyl phosphate ⇌ Dolichyl phosphate D-mannose + GDP(2-) | intracellular | 2.4.1.83 | Hoch_0422 | -